Organism: Telmatospirillum siberiense. Proteins placed by automatic annotation (unreviewed entries).

Sub-pathway: chorismate from D-erythrose 4-phosphate and phosphoenolpyruvate
Step 2 of 7: 3-dehydroquinate synthase (EC 4.2.3.4). Genes: aroB (CWS72_20085, A0A2N3PQW2)
  7-phospho-2-dehydro-3-deoxy-D-arabino-heptonate = 3-dehydroquinate + phosphate [RHEA:21968]
Step 3 of 7: 3-dehydroquinate dehydratase (EC 4.2.1.10). Genes: aroD (CWS72_24730, A0A2N3PN35), aroQ (CWS72_22785, A0A2N3PP67), aroQ (CWS72_12400, A0A2N3PV25)
  3-dehydroquinate = 3-dehydroshikimate + H2O [RHEA:21096]
Step 4 of 7: shikimate dehydrogenase (NADP(+)) (EC 1.1.1.25). Genes: aroE (CWS72_24955, A0A2N3PMX7), aroE (CWS72_22780, A0A2N3PP68)
  shikimate + NADP(+) = 3-dehydroshikimate + NADPH + H(+) [RHEA:17737]
Step 5 of 7: shikimate kinase (EC 2.7.1.71). Genes: aroK (CWS72_20090, A0A2N3PQU5)
  shikimate + ATP = 3-phosphoshikimate + ADP + H(+) [RHEA:13121]
Step 6 of 7: 3-phosphoshikimate 1-carboxyvinyltransferase (EC 2.5.1.19). Genes: aroA (CWS72_16260, A0A2N3PSR8)
  3-phosphoshikimate + phosphoenolpyruvate = 5-O-(1-carboxyvinyl)-3-phosphoshikimate + phosphate [RHEA:21256]
Step 7 of 7: chorismate synthase (EC 4.2.3.5). Genes: aroC (CWS72_02785, A0A2N3Q098)
  5-O-(1-carboxyvinyl)-3-phosphoshikimate = chorismate + phosphate [RHEA:21020]

Pathway: chorismate biosynthesis (metabolic intermediate biosynthesis) in Telmatospirillum siberiense.
